AGORA2 Lachnospiraceae nov ERR2230050: Pentose phosphate pathway
Organism: Lachnospiraceae nov ERR2230050
23 reactions and 59 genes.
Reactions are grouped by the subsystem they have in other AGORA2 strains.

- ATP + 2-deoxy-D-ribose -> 2-deoxy-D-ribose 5-phosphate(2-) + ADP + H+ in the cytoplasm. Deoxyribokinase (EC 2.7.1.15), encoded by ERR2230050.contigs.RAST.CDS.4709 or ERR2230050.contigs.RAST.CDS.1439 or ERR2230050.contigs.RAST.CDS.4142 or ERR2230050.contigs.RAST.CDS.1575 or ERR2230050.contigs.RAST.CDS.5956 or ERR2230050.contigs.RAST.CDS.5648 or ERR2230050.contigs.RAST.CDS.763. Rhea 30874; KEGG R02750; MetaNetX MNXR97781.
- 2-deoxy-D-ribose 5-phosphate(2-) <-> Acetaldehyde + Glyceraldehyde 3-phosphate in the cytoplasm. 2-Deoxy-D-ribose-5-phosphate acetaldehyde-lyase (EC 4.1.2.4), encoded by ERR2230050.contigs.RAST.CDS.764 or ERR2230050.contigs.RAST.CDS.1604 or ERR2230050.contigs.RAST.CDS.3477. MetaNetX MNXR50871.
- 2-Dehydro-3-deoxy-D-gluconate 6-phosphate <-> Glyceraldehyde 3-phosphate + Pyruvate in the cytoplasm. 2-dehydro-3-deoxy-D-gluconate-6-phosphate (EC 4.1.2.14), encoded by ERR2230050.contigs.RAST.CDS.2168 and ERR2230050.contigs.RAST.CDS.2168. MetaNetX MNXR55318.
- Glyceraldehyde 3-phosphate + Sedoheptulose 7-phosphate <-> D-Erythrose 4-phosphate + D-Fructose 6-phosphate in the cytoplasm. Transaldolase (EC 2.2.1.2), encoded by ERR2230050.contigs.RAST.CDS.5958. KEGG R01827; MetaNetX MNXR104715.
- Sedoheptulose 1,7-bisphosphate <-> Dihydroxyacetone phosphate + D-Erythrose 4-phosphate in the cytoplasm. Sedoheptulose 1,7-bisphosphate D-glyceraldehyde-3-phosphate-lyase (EC 4.1.2.13), encoded by ERR2230050.contigs.RAST.CDS.4797 or ERR2230050.contigs.RAST.CDS.4470 or ERR2230050.contigs.RAST.CDS.1138 or ERR2230050.contigs.RAST.CDS.1378 or ERR2230050.contigs.RAST.CDS.4798 or ERR2230050.contigs.RAST.CDS.1441 or ERR2230050.contigs.RAST.CDS.1574 or ERR2230050.contigs.RAST.CDS.4574. MetaNetX MNXR2186.
- D-Erythrose 4-phosphate + D-xylulose 5-phosphate(2-) <-> D-Fructose 6-phosphate + Glyceraldehyde 3-phosphate in the cytoplasm. Transketolase (EC 2.2.1.1), encoded by ERR2230050.contigs.RAST.CDS.1860 or ERR2230050.contigs.RAST.CDS.2851 or ERR2230050.contigs.RAST.CDS.4118 or ERR2230050.contigs.RAST.CDS.2319 or ERR2230050.contigs.RAST.CDS.4631 or ERR2230050.contigs.RAST.CDS.430 or ERR2230050.contigs.RAST.CDS.3055 or ERR2230050.contigs.RAST.CDS.1101 or ERR2230050.contigs.RAST.CDS.2320 or ERR2230050.contigs.RAST.CDS.3056 or ERR2230050.contigs.RAST.CDS.1102 or ERR2230050.contigs.RAST.CDS.4117 or ERR2230050.contigs.RAST.CDS.429 or ERR2230050.contigs.RAST.CDS.4630 or ERR2230050.contigs.RAST.CDS.2850 or ERR2230050.contigs.RAST.CDS.3058. KEGG R01830; MetaNetX MNXR104869.
- alpha-D-Ribose 5-phosphate + D-xylulose 5-phosphate(2-) <-> Glyceraldehyde 3-phosphate + Sedoheptulose 7-phosphate in the cytoplasm. Transketolase (EC 2.2.1.1), encoded by ERR2230050.contigs.RAST.CDS.1860 or ERR2230050.contigs.RAST.CDS.1101 or ERR2230050.contigs.RAST.CDS.4631 or ERR2230050.contigs.RAST.CDS.3055 or ERR2230050.contigs.RAST.CDS.430 or ERR2230050.contigs.RAST.CDS.2319 or ERR2230050.contigs.RAST.CDS.4118 or ERR2230050.contigs.RAST.CDS.2851 or ERR2230050.contigs.RAST.CDS.2320 or ERR2230050.contigs.RAST.CDS.3056 or ERR2230050.contigs.RAST.CDS.1102 or ERR2230050.contigs.RAST.CDS.4117 or ERR2230050.contigs.RAST.CDS.429 or ERR2230050.contigs.RAST.CDS.4630 or ERR2230050.contigs.RAST.CDS.2850 or ERR2230050.contigs.RAST.CDS.3058. MetaNetX MNXR104868.
- ATP + Sedoheptulose 7-phosphate -> ADP + H+ + Sedoheptulose 1,7-bisphosphate in the cytoplasm. ATPSedoheptulose 7-phosphate 1-phosphotransferase (EC 2.7.1.11), encoded by ERR2230050.contigs.RAST.CDS.5706 or ERR2230050.contigs.RAST.CDS.280 or ERR2230050.contigs.RAST.CDS.580 or ERR2230050.contigs.RAST.CDS.1533 or ERR2230050.contigs.RAST.CDS.4799 or ERR2230050.contigs.RAST.CDS.911 or ERR2230050.contigs.RAST.CDS.3622. MetaNetX MNXR4174.
- 2-Deoxy-D-ribose 1-phosphate <-> 2-deoxy-D-ribose 5-phosphate(2-) in the cytoplasm. 2-Deoxy-D-Ribose 1-Phosphate 1, 5-Phosphomutase Ec:5.4.2.7, encoded by ERR2230050.contigs.RAST.CDS.1603. MetaNetX MNXR4396.
- beta-D-glucose 6-phosphate + NADP+ <-> 6-phospho-D-glucono-1,5-lactone + H+ + NADPH in the cytoplasm. beta-D-Glucose-6-phosphateNADP+ 1-oxoreductase (EC 1.1.1.49), encoded by ERR2230050.contigs.RAST.CDS.1110. MetaNetX MNXR2456.
- 6-phospho-D-glucono-1,5-lactone + H2O -> 6-Phospho-D-gluconate + H+ in the cytoplasm. 6-Phosphogluconolactonase (EC 3.1.1.31), encoded by ERR2230050.contigs.RAST.CDS.1192 or ERR2230050.contigs.RAST.CDS.1112. Rhea 12559; KEGG R02035; MetaNetX MNXR102539.
- 6-Phospho-D-gluconate + NADP+ -> CO2 + NADPH + D-ribulose 5-phosphate(2-) in the cytoplasm. Phosphogluconate Dehydrogenase (EC 1.1.1.351, 1.1.1.44), encoded by ERR2230050.contigs.RAST.CDS.1111. Rhea 10119; KEGG R01528; MetaNetX MNXR100389.
- D-ribulose 5-phosphate(2-) <-> D-xylulose 5-phosphate(2-) in the cytoplasm. Ribulose 5-Phosphate 3-Epimerase (EC 5.1.3.1), encoded by ERR2230050.contigs.RAST.CDS.512 or ERR2230050.contigs.RAST.CDS.4767. KEGG R01529; MetaNetX MNXR104083.
- alpha-D-Ribose 5-phosphate <-> D-ribulose 5-phosphate(2-) in the cytoplasm. Ribose-5-Phosphate Isomerase (EC 5.3.1.6), encoded by ERR2230050.contigs.RAST.CDS.1190 or ERR2230050.contigs.RAST.CDS.582. MetaNetX MNXR104084.
- 6-Phospho-D-gluconate + NAD+ -> CO2 + NADH + D-ribulose 5-phosphate(2-) in the cytoplasm. phosphogluconate dehydrogenase, NAD-dependent, encoded by ERR2230050.contigs.RAST.CDS.1111. MetaNetX MNXR22552.
- D-Glucose 6-phosphate + NADP+ -> 6-phospho-D-glucono-1,5-lactone + H+ + NADPH in the cytoplasm. glucose 6-phosphate dehydrogenase, encoded by ERR2230050.contigs.RAST.CDS.1110.
- D-gluconate -> 2-Dehydro-3-deoxy-D-gluconate + H2O in the cytoplasm. Gluconate dehydratase (EC 4.2.1.39), encoded by ERR2230050.contigs.RAST.CDS.3385 or ERR2230050.contigs.RAST.CDS.2608. MetaNetX MNXR7637.
- alpha-D-Ribose 1-phosphate <-> alpha-D-Ribose 5-phosphate in the cytoplasm. Phosphopentomutase (EC 5.4.2.-, 5.4.2.2, 5.4.2.7), encoded by ERR2230050.contigs.RAST.CDS.1603. MetaNetX MNXR103115.
- ATP + alpha-D-Ribose 5-phosphate <-> AMP + H+ + 5-Phospho-alpha-D-ribose 1-diphosphate in the cytoplasm. Phosphoribosylpyrophosphate Synthetase (EC 2.7.6.1), encoded by ERR2230050.contigs.RAST.CDS.5314 or ERR2230050.contigs.RAST.CDS.3436. MetaNetX MNXR103215.
- ATP + D-ribose -> ADP + H+ + alpha-D-Ribose 5-phosphate in the cytoplasm. Ribokinase (EC 2.7.1.15), encoded by ERR2230050.contigs.RAST.CDS.5648 or ERR2230050.contigs.RAST.CDS.763 or ERR2230050.contigs.RAST.CDS.1575 or ERR2230050.contigs.RAST.CDS.5956 or ERR2230050.contigs.RAST.CDS.4142 or ERR2230050.contigs.RAST.CDS.4709 or ERR2230050.contigs.RAST.CDS.1439. MetaNetX MNXR103431.
- ATP + D-ribulose -> ADP + H+ + D-ribulose 5-phosphate(2-) in the cytoplasm. D-Ribulokinase (EC 2.7.1.47), encoded by ERR2230050.contigs.RAST.CDS.4270.
- ATP + L-Ribulose -> ADP + H+ + L-Ribulose 5-phosphate in the cytoplasm. L-ribulokinase (L-ribulose) (EC 2.7.1.16), encoded by ERR2230050.contigs.RAST.CDS.4270. MetaNetX MNXR5448.
- ATP + D-xylulose -> ADP + H+ + D-xylulose 5-phosphate(2-) in the cytoplasm. Xylulokinase (EC 2.7.1.17), encoded by ERR2230050.contigs.RAST.CDS.1207 or ERR2230050.contigs.RAST.CDS.4115. KEGG R01639; MetaNetX MNXR105255.

Genes: ERR2230050.contigs.RAST.CDS.4709, ERR2230050.contigs.RAST.CDS.1439, ERR2230050.contigs.RAST.CDS.4142, ERR2230050.contigs.RAST.CDS.1575, ERR2230050.contigs.RAST.CDS.5956, ERR2230050.contigs.RAST.CDS.5648, ERR2230050.contigs.RAST.CDS.763, ERR2230050.contigs.RAST.CDS.764, ERR2230050.contigs.RAST.CDS.1604, ERR2230050.contigs.RAST.CDS.3477, ERR2230050.contigs.RAST.CDS.2168, ERR2230050.contigs.RAST.CDS.4797, ERR2230050.contigs.RAST.CDS.4470, ERR2230050.contigs.RAST.CDS.1138, ERR2230050.contigs.RAST.CDS.1378, ERR2230050.contigs.RAST.CDS.4798, ERR2230050.contigs.RAST.CDS.1441, ERR2230050.contigs.RAST.CDS.1574, ERR2230050.contigs.RAST.CDS.4574, ERR2230050.contigs.RAST.CDS.1110, ERR2230050.contigs.RAST.CDS.3385, ERR2230050.contigs.RAST.CDS.2608, ERR2230050.contigs.RAST.CDS.1111, ERR2230050.contigs.RAST.CDS.5706, ERR2230050.contigs.RAST.CDS.280, ERR2230050.contigs.RAST.CDS.580, ERR2230050.contigs.RAST.CDS.1533, ERR2230050.contigs.RAST.CDS.4799, ERR2230050.contigs.RAST.CDS.911, ERR2230050.contigs.RAST.CDS.3622, ERR2230050.contigs.RAST.CDS.1192, ERR2230050.contigs.RAST.CDS.1112, ERR2230050.contigs.RAST.CDS.1603, ERR2230050.contigs.RAST.CDS.5314, ERR2230050.contigs.RAST.CDS.3436, ERR2230050.contigs.RAST.CDS.4270, ERR2230050.contigs.RAST.CDS.512, ERR2230050.contigs.RAST.CDS.4767, ERR2230050.contigs.RAST.CDS.1190, ERR2230050.contigs.RAST.CDS.582, ERR2230050.contigs.RAST.CDS.5958, ERR2230050.contigs.RAST.CDS.1860, ERR2230050.contigs.RAST.CDS.1101, ERR2230050.contigs.RAST.CDS.4631, ERR2230050.contigs.RAST.CDS.3055, ERR2230050.contigs.RAST.CDS.430, ERR2230050.contigs.RAST.CDS.2319, ERR2230050.contigs.RAST.CDS.4118, ERR2230050.contigs.RAST.CDS.2851, ERR2230050.contigs.RAST.CDS.2320, ERR2230050.contigs.RAST.CDS.3056, ERR2230050.contigs.RAST.CDS.1102, ERR2230050.contigs.RAST.CDS.4117, ERR2230050.contigs.RAST.CDS.429, ERR2230050.contigs.RAST.CDS.4630, ERR2230050.contigs.RAST.CDS.2850, ERR2230050.contigs.RAST.CDS.3058, ERR2230050.contigs.RAST.CDS.1207, ERR2230050.contigs.RAST.CDS.4115